Organism: Lederbergia galactosidilytica. Proteins placed by automatic annotation (unreviewed entries).

Sub-pathway: D-glyceraldehyde 3-phosphate and glycerone phosphate from D-glucose
Step 2 of 4: glucose-6-phosphate isomerase (EC 5.3.1.9). Genes: pgi (ABB05_17240, A0A177ZJN1)
  alpha-D-glucose 6-phosphate = beta-D-fructose 6-phosphate [RHEA:11816]
Step 3 of 4: 6-phosphofructokinase (EC 2.7.1.11). Genes: pfkA (ABB05_16800, A0A177ZKV0)
  beta-D-fructose 6-phosphate + ATP = beta-D-fructose 1,6-bisphosphate + ADP + H(+) [RHEA:16109]
Step 4 of 4: fructose-bisphosphate aldolase (EC 4.1.2.13). Genes: fda (ABB05_02365, A0A178A6U9)
  beta-D-fructose 1,6-bisphosphate = D-glyceraldehyde 3-phosphate + dihydroxyacetone phosphate [RHEA:14729]

Sub-pathway: D-glyceraldehyde 3-phosphate from glycerone phosphate
Step 1 of 1: triose-phosphate isomerase (EC 5.3.1.1). Genes: tpiA (ABB05_17890, A0A177ZKT4)
  D-glyceraldehyde 3-phosphate = dihydroxyacetone phosphate [RHEA:18585]

Sub-pathway: pyruvate from D-glyceraldehyde 3-phosphate
Step 2 of 5: phosphoglycerate kinase (EC 2.7.2.3). Genes: pgk (ABB05_17895, A0A177ZIW8)
  (2R)-3-phosphoglycerate + ATP = (2R)-3-phospho-glyceroyl phosphate + ADP [RHEA:14801]
Step 3 of 5: phosphoglycerate mutase (2,3-diphosphoglycerate-dependent) (EC 5.4.2.11); phosphoglycerate mutase (2,3-diphosphoglycerate-independent) (EC 5.4.2.12). Genes: gpmI (ABB05_17885, A0A177ZKD9)
  (2R)-2-phosphoglycerate = (2R)-3-phosphoglycerate [RHEA:15901]
Step 4 of 5: phosphopyruvate hydratase (EC 4.2.1.11). Genes: eno (ABB05_17880, A0A177ZM05)
  (2R)-2-phosphoglycerate = phosphoenolpyruvate + H2O [RHEA:10164]
Step 5 of 5: pyruvate kinase (EC 2.7.1.40). Genes: ABB05_16805 (A0A177ZKA0)
  pyruvate + ATP = phosphoenolpyruvate + ADP + H(+) [RHEA:18157]

Pathway: glycolysis (carbohydrate degradation) in Lederbergia galactosidilytica.
